One subsystem of EMBL GEMs Psychromonas ingrahamii 37, a genome-scale metabolic model of Psychromonas ingrahamii 37: 19 reactions and 18 genes.
The model file names no subsystems; reactions are grouped by the subsystem or pathway that their identifiers have in BiGG, VMH, KEGG or MetaCyc, so a group may be only a fragment of its pathway.

reaction | equation | compartment | EC | gene rule | PMID
3-hydroxyisobutyryl-CoA hydrolase | H2O + (S)-3-Hydroxyisobutyryl-CoA => CoA + H+ + 3-Hydroxy-2-methylpropanoate | cytosol | 3.1.2.4 | - | -
3-hydroxyisobutyrate dehydrogenase | NAD+ + 3-Hydroxy-2-methylpropanoate => H+ + NADH + (S)-Methylmalonate semialdehyde | cytosol | 1.1.1.35 | - | -
Acyl CoA dehydrogenase  isobutyryl CoA | O2 + 2 Isobutyryl-CoA => 2 H2O + 2 2-Methylprop-2-enoyl-CoA | cytosol | 1.3.99.2 | WP_011770879.1 | -
Dihydroxy-acid dehydratase (2,3-dihydroxy-3-methylbutanoate) | (R)-2,3-Dihydroxy-3-methylbutanoate => 3-Methyl-2-oxobutanoate + H2O | cytosol | 4.2.1.9 | WP_011768771.1 or WP_011769117.1 or WP_011770454.1 | -
2-isopropylmalate synthase | 3-Methyl-2-oxobutanoate + Acetyl-CoA + H2O => 3-Carboxy-3-hydroxy-4-methylpentanoate + CoA + H+ | cytosol | 2.3.3.13 | WP_011768642.1 or WP_011771592.1 | -
2-isopropylmalate hydratase | 2-Isopropylmaleate + H2O <=> 3-Carboxy-3-hydroxy-4-methylpentanoate | cytosol | 4.2.1.33 | WP_011770022.1 and WP_011770023.1 | -
Valine transaminase | 2-Oxoglutarate + L-Valine <=> 3-Methyl-2-oxobutanoate + L-Glutamate | cytosol | 2.6.1.6 | WP_011770874.1 | -
Valine-pyruvate aminotransferase | 3-Methyl-2-oxobutanoate + L-Alanine => Pyruvate + L-Valine | cytosol | 2.6.1.66 | WP_011771947.1 | -
2-aceto-2-hydroxybutanoate synthase | 2-Oxobutanoate + H+ + Pyruvate => (S)-2-Aceto-2-hydroxybutanoate + CO2 | cytosol | 2.2.1.6 | (WP_011768772.1 and WP_011768773.1) or (WP_011771666.1 and WP_011771667.1) | -
Ketol-acid reductoisomerase (2-Acetolactate) | (S)-2-Aceto-2-hydroxybutanoate + H+ + NADPH <=> (R)-2,3-Dihydroxy-3-methylpentanoate + NADP+ | cytosol | 1.1.1.86 | WP_011769258.1 | -
Dihydroxy-acid dehydratase (2,3-dihydroxy-3-methylpentanoate) | (R)-2,3-Dihydroxy-3-methylpentanoate => (S)-3-Methyl-2-oxopentanoate + H2O | cytosol | 4.2.1.9 | WP_011768771.1 or WP_011769117.1 or WP_011770454.1 | -
Isoleucine transaminase | 2-Oxoglutarate + L-Isoleucine <=> (S)-3-Methyl-2-oxopentanoate + L-Glutamate | cytosol | 2.6.1.42 | WP_011770874.1 | -
Leucine transaminase | 2-Oxoglutarate + L-Leucine <=> 4-Methyl-2-oxopentanoate + L-Glutamate | cytosol | 2.6.1.67 | WP_011770874.1 | -
Acetolactate synthase | H+ + 2 Pyruvate => (S)-2-Acetolactate + CO2 | cytosol | 2.2.1.6 | (WP_011768772.1 and WP_011768773.1) or (WP_011771666.1 and WP_011771667.1) | -
Ketol-acid reductoisomerase (2,3-dihydroxy-3-methylbutanoate) | (R)-2,3-Dihydroxy-3-methylbutanoate + NADP+ <=> (S)-2-Acetolactate + H+ + NADPH | cytosol | 1.1.1.86 | WP_011769258.1 | -
3-isopropylmalate dehydrogenase | 3-Carboxy-2-hydroxy-4-methylpentanoate + NAD+ => 3-Carboxy-4-methyl-2-oxopentanoate + H+ + NADH | cytosol | 1.1.1.85 | WP_011770530.1 | -
2-Oxo-4-methyl-3-carboxypentanoate decarboxylation | 3-Carboxy-4-methyl-2-oxopentanoate + H+ => 4-Methyl-2-oxopentanoate + CO2 | cytosol | 1.1.1.85 | WP_011770530.1 (can also be spontaneous) | -
3-isopropylmalate dehydratase | 3-Carboxy-2-hydroxy-4-methylpentanoate <=> 2-Isopropylmaleate + H2O | cytosol | 4.2.1.33 | WP_011770022.1 and WP_011770023.1 | -
L-threonine deaminase | L-Threonine => 2-Oxobutanoate + Ammonium | cytosol | 4.3.1.19 | WP_011771495.1 or WP_011771577.1 | -

Subsystem: Valine, leucine, and isoleucine metabolism